DNA replication in Tamilnaduibacter salinus

Class: Genetic information processing. Proteins placed by automatic annotation (unreviewed entries).

Member: ribonucleoside-diphosphate reductase (EC 1.17.4.1). Genes: CF392_03305 (A0A2A2I6C7), CF392_03300 (A0A2A2I6V4)
  a 2'-deoxyribonucleoside 5'-diphosphate + [thioredoxin]-disulfide + H2O = a ribonucleoside 5'-diphosphate + [thioredoxin]-dithiol [RHEA:23252]
